Photosynthesis > photophosphorylation > photosystem II > repair and reassembly cycle > photoprotective factor (MPH1)
Zoysia japonica ssp. nagirizaki, MapMan bin assignment (PLAZA 5.0)

Identifier: 1.1.1.4.5
Parent bin: Photosynthesis > photophosphorylation > photosystem II > repair and reassembly cycle

Genes assigned to this bin (3):
- Zjn_sc00017.1.g03110.1.sm.mk
- Zjn_sc00020.1.g00930.1.sm.mk
- Zjn_sc00039.1.g05320.1.am.mk
